Organism: Mus musculus
Source: Rat Genome Database disease ontology annotations
Evidence codes: ISO sequence orthology

Genes annotated directly (1):
- Abl1 (Abl proto-oncogene 1, non-receptor tyrosine kinase): ISO from OMIM; ISO from ClinVar PMID:11753652

Disease: congenital heart defects and skeletal malformations syndrome
A disease characterized by atrial and ventricular septal defects, with aortic root dilation in adulthood. Failure to thrive is observed during infancy and early childhood.
Identifier: DOID:9004222
Synonyms: CHDSKM
Parent terms: is a congenital heart disease; is a Musculoskeletal Abnormalities
